Roseitalea-porphyridii (paromita98/RECONSTRUCTION-OF-GENOME-SCALE-METABOLIC-MODEL): histamine degradation
Organism: Roseitalea porphyridii
29 reactions and 16 genes.

1. 2,5-dioxopentanoate:NADP+ 5-oxidoreductase, EC 1.2.1.3, 1.1.1.70
   H2O + NADP + 2,5-Dioxopentanoate <=> 2 H+ + 2-Oxoglutarate + NADPH  (cytosol)
   Genes: NZ_CP036532_1_1265319_1264015 or NZ_CP036532_1_2038252_2039673 or NZ_CP036532_1_2249264_2247795 or NZ_CP036532_1_2904994_2906442 or NZ_CP036532_1_3110084_3108684 or NZ_CP036532_1_3247791_3246301 or NZ_CP036532_1_3283739_3282312 or NZ_CP036532_1_577726_579150 or NZ_CP036532_1_674118_675515 or NZ_CP036532_1_830655_829297

2. Acetaldehyde:NAD+ oxidoreductase, EC 1.2.1.3, 1.1.1.70
   H2O + NAD + Acetaldehyde => 2 H+ + NADH + Acetate  (cytosol)
   Genes: NZ_CP036532_1_1265328_1263973 or NZ_CP036532_1_2038273_2039709 or NZ_CP036532_1_2249264_2247795 or NZ_CP036532_1_2904994_2906442 or NZ_CP036532_1_3110084_3108684 or NZ_CP036532_1_3247791_3246301 or NZ_CP036532_1_3283718_3282306 or NZ_CP036532_1_577735_579153 or NZ_CP036532_1_674118_675515

3. 3-aminopropanal:NAD+ oxidoreductase, EC 1.2.1.3, 1.1.1.70
   2 H+ + NADH + beta-Alanine <=> H2O + NAD + 3-Aminopropanal  (cytosol)
   Genes: NZ_CP036532_1_1265328_1263973 or NZ_CP036532_1_2038273_2039709 or NZ_CP036532_1_2249264_2247795 or NZ_CP036532_1_2904994_2906442 or NZ_CP036532_1_3110084_3108684 or NZ_CP036532_1_3247791_3246301 or NZ_CP036532_1_3283718_3282306 or NZ_CP036532_1_577735_579153 or NZ_CP036532_1_674118_675515

4. Putrescine:oxygen oxidoreductase (deaminating), EC 1.4.3.22
   H2O + O2 + Putrescine => H2O2 + NH3 + 4-Aminobutanal  (cytosol)

5. 4-Aminobutyraldehyde:NAD+ oxidoreductase, EC 1.2.1.3, 1.1.1.70
   H2O + NADP + 4-Aminobutanal => 2 H+ + NADPH + GABA  (cytosol)
   Genes: NZ_CP036532_1_1265319_1264015 or NZ_CP036532_1_2038252_2039673 or NZ_CP036532_1_2249264_2247795 or NZ_CP036532_1_2904994_2906442 or NZ_CP036532_1_3110084_3108684 or NZ_CP036532_1_3247791_3246301 or NZ_CP036532_1_3283739_3282312 or NZ_CP036532_1_577735_579153 or NZ_CP036532_1_674118_675515

6. 4-aminobutanal:NAD+ 1-oxidoreductase, EC 1.2.1.3, 1.1.1.70
   H2O + NAD + 4-Aminobutanal => 2 H+ + NADH + GABA  (cytosol)
   Genes: NZ_CP036532_1_1265319_1264015 or NZ_CP036532_1_2038252_2039673 or NZ_CP036532_1_2249264_2247795 or NZ_CP036532_1_2904994_2906442 or NZ_CP036532_1_3110084_3108684 or NZ_CP036532_1_3247791_3246301 or NZ_CP036532_1_3283739_3282312 or NZ_CP036532_1_577735_579153 or NZ_CP036532_1_674118_675515

7. D-Glyceraldehyde:NAD+ oxidoreductase, EC 1.2.1.3, 1.1.1.70
   H2O + NAD + D-Glyceraldehyde => 2 H+ + NADH + Glycerate  (cytosol)
   Genes: NZ_CP036532_1_1265319_1264015 or NZ_CP036532_1_2038252_2039673 or NZ_CP036532_1_2249264_2247795 or NZ_CP036532_1_2904994_2906442 or NZ_CP036532_1_3110084_3108684 or NZ_CP036532_1_3247791_3246301 or NZ_CP036532_1_3283739_3282312 or NZ_CP036532_1_577735_579153 or NZ_CP036532_1_674118_675515

8. 1H-Imidazole-4-ethanamine:oxygen oxidoreductase (deaminating) (copper-containing), EC 1.4.3.22
   H2O + O2 + Histamine => H2O2 + NH3 + Imidazole acetaldehyde  (cytosol)

9. Imidazole acetaldehyde:NAD+ oxidoreductase, EC 1.2.1.3, 1.1.1.70
   H2O + NAD + Imidazole acetaldehyde <=> 2 H+ + NADH + 4-Imidazoleacetate  (cytosol)
   Genes: NZ_CP036532_1_1265319_1264015 or NZ_CP036532_1_2038252_2039673 or NZ_CP036532_1_2249264_2247795 or NZ_CP036532_1_2904994_2906442 or NZ_CP036532_1_3110084_3108684 or NZ_CP036532_1_3247791_3246301 or NZ_CP036532_1_3283739_3282312 or NZ_CP036532_1_577735_579153 or NZ_CP036532_1_674118_675515

10. S-Adenosyl-L-methionine:histamine N-tele-methyltransferase, EC 2.1.1.8
   S-Adenosyl-L-methionine + Histamine <=> H+ + S-Adenosyl-homocysteine + 3-Methylhistamine  (cytosol)

11. Tryptamine:oxygen oxidoreductase(deaminating)(flavin-containing), EC 1.4.3.22
   H2O + O2 + Tryptamine => H2O2 + NH3 + Indoleacetaldehyde  (cytosol)

12. Indole-3-acetaldehyde:NAD+ oxidoreductase, EC 1.2.1.3, 1.1.1.70
   H2O + NAD + Indoleacetaldehyde <=> 2 H+ + NADH + Indoleacetate  (cytosol)
   Genes: NZ_CP036532_1_1265319_1264015 or NZ_CP036532_1_2038252_2039673 or NZ_CP036532_1_2249264_2247795 or NZ_CP036532_1_2904994_2906442 or NZ_CP036532_1_3110084_3108684 or NZ_CP036532_1_3247791_3246301 or NZ_CP036532_1_3283739_3282312 or NZ_CP036532_1_577735_579153 or NZ_CP036532_1_674118_675515

13. 2-Propyn-1-al:NAD+ oxidoreductase, EC 1.2.1.3, 1.1.1.70
   H2O + NAD + 2-Propyn-1-al <=> 2 H+ + NADH + Propynoate  (cytosol)
   Genes: NZ_CP036532_1_1265319_1264015 or NZ_CP036532_1_2038252_2039673 or NZ_CP036532_1_2249264_2247795 or NZ_CP036532_1_2904994_2906442 or NZ_CP036532_1_3110084_3108684 or NZ_CP036532_1_3247791_3246301 or NZ_CP036532_1_3283739_3282312 or NZ_CP036532_1_577735_579153 or NZ_CP036532_1_674118_675515

14. D-Glucuronolactone:NAD+ oxidoreductase, EC 1.2.1.3, 1.1.1.70
   2 H2O + NAD + Glucurone => 3 H+ + NADH + D-Glucarate  (cytosol)
   Genes: NZ_CP036532_1_1265319_1264015 or NZ_CP036532_1_2038252_2039673 or NZ_CP036532_1_2249264_2247795 or NZ_CP036532_1_2904994_2906442 or NZ_CP036532_1_3110084_3108684 or NZ_CP036532_1_3247791_3246301 or NZ_CP036532_1_3283739_3282312 or NZ_CP036532_1_577735_579153 or NZ_CP036532_1_674118_675515

15. primary-amine oxidase, EC 1.4.3.22
   H2O + O2 + 1,3-Propanediamine => H2O2 + NH3 + 3-Aminopropanal  (cytosol)

16. 4-Trimethylammoniobutanal:NAD+ 1-oxidoreductase, EC 1.2.1.47
   H2O + NAD + 4-Trimethylammoniobutanal <=> 2 H+ + NADH + gamma-butyrobetaine  (cytosol)
   Genes: NZ_CP036532_1_1265301_1263973 or NZ_CP036532_1_2038252_2039673 or NZ_CP036532_1_2249264_2247795 or NZ_CP036532_1_2904994_2906442 or NZ_CP036532_1_3110084_3108684 or NZ_CP036532_1_3247791_3246301 or NZ_CP036532_1_3283718_3282306 or NZ_CP036532_1_577735_579153 or NZ_CP036532_1_674118_675515 or NZ_CP036532_1_830646_829276

17. 3,4-Dihydroxyphenylacetaldehyde:NAD+ oxidoreductase, EC 1.2.1.3, 1.1.1.70
   H2O + NAD + Protocatechuatealdehyde <=> 2 H+ + NADH + Homoprotocatechuate  (cytosol)
   Genes: NZ_CP036532_1_1265328_1263973 or NZ_CP036532_1_2038273_2039709 or NZ_CP036532_1_2249264_2247795 or NZ_CP036532_1_2904994_2906442 or NZ_CP036532_1_3110084_3108684 or NZ_CP036532_1_3247791_3246301 or NZ_CP036532_1_3283739_3282312 or NZ_CP036532_1_577726_579150 or NZ_CP036532_1_674118_675515

18. (S)-Methylmalonate semialdehyde:NAD+ oxidoreductase, EC 1.2.1.3, 1.1.1.70
   H2O + NAD + 3-Oxo-2-methylpropanoate <=> 2 H+ + NADH + Methylmalonate  (cytosol)
   Genes: NZ_CP036532_1_1265319_1264015 or NZ_CP036532_1_2038252_2039673 or NZ_CP036532_1_2249264_2247795 or NZ_CP036532_1_2904994_2906442 or NZ_CP036532_1_3110084_3108684 or NZ_CP036532_1_3247791_3246301 or NZ_CP036532_1_3283739_3282312 or NZ_CP036532_1_577735_579153 or NZ_CP036532_1_674118_675515

19. 3alpha,7alpha-Dihydroxy-5beta-cholestan-26-al:NAD+ oxidoreductase, EC 1.2.1.3, 1.1.1.70
   H2O + NAD + 3alpha,7alpha-Dihydroxy-5beta-cholestan-26-al <=> 2 H+ + NADH + 3alpha,7alpha-Dihydroxy-5beta-cholestanate  (cytosol)
   Genes: NZ_CP036532_1_1265319_1264015 or NZ_CP036532_1_2038252_2039673 or NZ_CP036532_1_2249264_2247795 or NZ_CP036532_1_2904994_2906442 or NZ_CP036532_1_3110084_3108684 or NZ_CP036532_1_3247791_3246301 or NZ_CP036532_1_3283739_3282312 or NZ_CP036532_1_577735_579153 or NZ_CP036532_1_674118_675515

20. 3,4-Dihydroxymandelaldehyde:NAD+ oxidoreductase, EC 1.2.1.3, 1.1.1.70
   H2O + NAD + 3,4-Dihydroxymandelaldehyde <=> 2 H+ + NADH + Dihydroxymandelic acid  (cytosol)
   Genes: NZ_CP036532_1_1265328_1263973 or NZ_CP036532_1_2038273_2039709 or NZ_CP036532_1_2249264_2247795 or NZ_CP036532_1_2904994_2906442 or NZ_CP036532_1_3110084_3108684 or NZ_CP036532_1_3247791_3246301 or NZ_CP036532_1_3283718_3282306 or NZ_CP036532_1_577735_579153 or NZ_CP036532_1_674118_675515

21. 3-Methoxy-4-hydroxyphenylglycolaldehyde:NAD+ oxidoreductase, EC 1.2.1.3, 1.1.1.70
   H2O + NAD + 3-Methoxy-4-hydroxyphenylglycolaldehyde <=> 2 H+ + NADH + Vanillylmandelic acid  (cytosol)
   Genes: NZ_CP036532_1_1265328_1263973 or NZ_CP036532_1_2038273_2039709 or NZ_CP036532_1_2249264_2247795 or NZ_CP036532_1_2904994_2906442 or NZ_CP036532_1_3110084_3108684 or NZ_CP036532_1_3247791_3246301 or NZ_CP036532_1_3283718_3282306 or NZ_CP036532_1_577735_579153 or NZ_CP036532_1_674118_675515

22. 5-Hydroxyindoleacetaldehyde:NAD+ oxidoreductase, EC 1.2.1.3, 1.1.1.70
   H2O + NAD + 5-Hydroxyindoleacetaldehyde <=> 2 H+ + NADH + 5-Hydroxyindoleacetate  (cytosol)
   Genes: NZ_CP036532_1_1265319_1264015 or NZ_CP036532_1_2038252_2039673 or NZ_CP036532_1_2249264_2247795 or NZ_CP036532_1_2904994_2906442 or NZ_CP036532_1_3110084_3108684 or NZ_CP036532_1_3247791_3246301 or NZ_CP036532_1_3283739_3282312 or NZ_CP036532_1_577735_579153 or NZ_CP036532_1_674118_675515

23. N4-Acetylaminobutanal:NAD+ oxidoreductase, EC 1.2.1.3, 1.1.1.70
   H2O + NAD + N4-Acetylaminobutanal <=> 2 H+ + NADH + 4-Acetamidobutanoate  (cytosol)
   Genes: NZ_CP036532_1_1265319_1264015 or NZ_CP036532_1_2038252_2039673 or NZ_CP036532_1_2249264_2247795 or NZ_CP036532_1_2904994_2906442 or NZ_CP036532_1_3110084_3108684 or NZ_CP036532_1_3247791_3246301 or NZ_CP036532_1_3283739_3282312 or NZ_CP036532_1_577735_579153 or NZ_CP036532_1_674118_675515

24. Chloroacetaldehyde:NAD+ oxidoreductase, EC 1.2.1.3, 1.1.1.70
   H2O + NAD + 2-Chloroethanal <=> 2 H+ + NADH + Chloroacetic acid  (cytosol)
   Genes: NZ_CP036532_1_1265319_1264015 or NZ_CP036532_1_2038252_2039673 or NZ_CP036532_1_2249264_2247795 or NZ_CP036532_1_2904994_2906442 or NZ_CP036532_1_3110084_3108684 or NZ_CP036532_1_3247791_3246301 or NZ_CP036532_1_3283739_3282312 or NZ_CP036532_1_577735_579153 or NZ_CP036532_1_674118_675515

25. rxn03639, EC 1.4.3.22
   H2O + O2 + N-Methylputrescine => H2O2 + NH3 + 4-Methylaminobutanal  (cytosol)

26. Aldehyde:NAD+ oxidoreductase, EC 1.2.1.3, 1.1.1.70
   H2O + NAD + Perillaldehyde <=> 2 H+ + NADH + Perillic acid  (cytosol)
   Genes: NZ_CP036532_1_1265319_1264015 or NZ_CP036532_1_2038252_2039673 or NZ_CP036532_1_2249264_2247795 or NZ_CP036532_1_2904994_2906442 or NZ_CP036532_1_3110084_3108684 or NZ_CP036532_1_3247791_3246301 or NZ_CP036532_1_3283739_3282312 or NZ_CP036532_1_577735_579153 or NZ_CP036532_1_674118_675515

27. 1-octanal dehydrogenase (NAD+), EC 1.2.1.3, 1.1.1.70
   H2O + NAD + octanal <=> 2 H+ + NADH + octanoate  (cytosol)
   Genes: NZ_CP036532_1_1265319_1264015 or NZ_CP036532_1_2038252_2039673 or NZ_CP036532_1_2249264_2247795 or NZ_CP036532_1_2904994_2906442 or NZ_CP036532_1_3110084_3108684 or NZ_CP036532_1_3247791_3246301 or NZ_CP036532_1_3283739_3282312 or NZ_CP036532_1_577735_579153 or NZ_CP036532_1_674118_675515

28. fatty aldehyde dehydrogenase, EC 1.2.1.3, 1.1.1.70
   H2O + NAD + 1-Octanal <=> 2 H+ + NADH + octanoate  (cytosol)
   Genes: NZ_CP036532_1_1265319_1264015 or NZ_CP036532_1_2038252_2039673 or NZ_CP036532_1_2249264_2247795 or NZ_CP036532_1_2904994_2906442 or NZ_CP036532_1_3110084_3108684 or NZ_CP036532_1_3247791_3246301 or NZ_CP036532_1_3283739_3282312 or NZ_CP036532_1_577735_579153 or NZ_CP036532_1_674118_675515

29. 3-Butyn-1-al:NAD+ oxidoreductase, EC 1.2.1.3, 1.1.1.70
   H2O + NAD + 3-Butyn-1-al <=> 2 H+ + NADH + 3-Butynoate  (cytosol)
   Genes: NZ_CP036532_1_1265319_1264015 or NZ_CP036532_1_2038252_2039673 or NZ_CP036532_1_2249264_2247795 or NZ_CP036532_1_2904994_2906442 or NZ_CP036532_1_3110084_3108684 or NZ_CP036532_1_3247791_3246301 or NZ_CP036532_1_3283739_3282312 or NZ_CP036532_1_577735_579153 or NZ_CP036532_1_674118_675515

Genes: NZ_CP036532_1_1265319_1264015, NZ_CP036532_1_2038252_2039673, NZ_CP036532_1_2249264_2247795, NZ_CP036532_1_2904994_2906442, NZ_CP036532_1_3110084_3108684, NZ_CP036532_1_3247791_3246301, NZ_CP036532_1_3283739_3282312, NZ_CP036532_1_577726_579150, NZ_CP036532_1_674118_675515, NZ_CP036532_1_830655_829297, NZ_CP036532_1_1265328_1263973, NZ_CP036532_1_2038273_2039709, NZ_CP036532_1_3283718_3282306, NZ_CP036532_1_577735_579153, NZ_CP036532_1_1265301_1263973, NZ_CP036532_1_830646_829276